Organism: Rattus norvegicus (translated from human by orthology)
Evidence: text mining, prediction, high-throughput screens or automatic expansion of pathway diagrams; not curated as such by hand

Text-mined or predicted regulation:
F7FJ32 acts on [this gene product] [NetworKIN; PMID 17570479]
Insr acts on [this gene product] [NetworKIN; PMID 17570479]
Prkacb acts on [this gene product] [NetworKIN; PMID 17570479]
Rps6ka3 acts on [this gene product] [NetworKIN; PMID 17570479]
E2f4 regulates transcription of [this gene product] [HTRIdb, PAZAR, DoRothEA confidence D; PMID 17531812, 21247883]
Transcription factors without a cited paper, each regulates transcription of [this gene product]: A0A8I5ZMQ8 [ARACNe-GTEx, PAZAR, DoRothEA confidence D]; Ep300 [ENCODE-distal]; Ets1 [PAZAR, DoRothEA confidence D]; Taf1 [ENCODE-proximal]

Target: A0A0G2JWS4
Identifier: A0A0G2JWS4